AGORA2 Alloiococcus otitis ATCC 51267: Galactose metabolism
Organism: Alloiococcus otitis ATCC 51267
6 reactions and 6 genes.

reaction | equation | compartment | EC | gene rule | PMID
GAL6PI: galactose-6-phosphate isomerase | 6-Phospho-D-galactose <=> D-Tagatose 6-phosphate | cytosol | 5.3.1.26 | HMPREF9698_RS03240 or HMPREF9698_RS03245 | -
GALT: Galactose-1-Phosphate Uridylyltransferase | D-galactopyranose 1-phosphate + proton + UTP <=> Diphosphate + UDP-D-galactose(2-) | cytosol | 2.7.7.10, 2.7.7.64 | HMPREF9698_RS06275 | -
UDPG4E: UDPglucose 4-Epimerase | UDPglucose <=> UDP-D-galactose(2-) | cytosol | 5.1.3.2 | HMPREF9698_RS07520 | -
GALU: UTP-Glucose-1-Phosphate Uridylyltransferase | D-Glucose 1-phosphate + proton + UTP <=> Diphosphate + UDPglucose | cytosol | 2.7.7.9 | - | -
LACZ: b-galactosidase | Water + Lactose => D-Galactose + D-glucose | cytosol | 3.2.1.23 | HMPREF9698_RS03210 | -
TGBPA: Tagatose-bisphosphate aldolase | D-Tagatose 1,6-biphosphate <=> Dihydroxyacetone phosphate + Glyceraldehyde 3-phosphate | cytosol | 4.1.2.40 | HMPREF9698_RS03230 | -